# Escherichia coli D8

Carbohydrate-active enzymes of this genome, by CAZy family (locus or protein name [GenBank protein]).
Taxonomy ID: 562
Lineage: cellular organisms; Bacteria; Pseudomonadati; Pseudomonadota; Gammaproteobacteria; Enterobacterales; Enterobacteriaceae; Escherichia
Glycoside Hydrolases (GH) in 42 proteins; GlycosylTransferases (GT) in 45 proteins; Polysaccharide Lyases (PL) in 2 proteins; Carbohydrate Esterases (CE) in 6 proteins; Carbohydrate-Binding Modules (CBM) in 9 proteins

GH1 (3): RG41_00350 [APK36959.1]; RG41_20635 [APK36092.1]; RG41_07465 [APK33737.1]
GH2 (3): RG41_07190 [APK33684.1]; RG41_13810 (LacZ) [APK34888.1]; RG41_24230 (EbgA) [APK36764.1]
GH3 (2): RG41_04050 [APK33113.1]; RG41_09720 [APK34138.1]
GH4 (2): RG41_18305 [APK35677.1]; RG41_06610 [APK33577.1]
GH8 (1): RG41_21765 [APK36310.1]
GH13 (4): RG41_08335 [APK33892.1]; RG41_21545 (MalS) [APK36269.1]; RG41_17040 [APK35466.1]; RG41_05605 [APK33392.1]
GH23 (4): RG41_08970 (EmtA) [APK34003.1]; RG41_00030 (MltC) [APK32373.1]; RG41_02065 [APK32743.1]; RG41_15745 [APK35240.1]
GH23+CBM50+CBM50 (1): RG41_14485 (MltD) [APK35008.1]
GH24 (1): RG41_09350 [APK34068.1]
GH25 (1): RG41_04210 [APK33142.1]
GH31 (1): RG41_20980 [APK36156.1]
GH33 (1): RG41_12390 [APK34624.1]
GH36 (1): RG41_10655 [APK34309.1]
GH37 (2): RG41_08925 (TreA) [APK33995.1]; RG41_21830 (TreF) [APK36320.1]
GH63 (1): RG41_24210 [APK36760.1]
GH65 (1): RG41_08300 [APK33886.1]
GH73 (2): RG41_21550 [APK36270.1]; RG41_09850 (FlgJ) [APK34163.1]
GH77 (1): RG41_22460 (MalQ) [APK36441.1]
GH102 (1): RG41_00875 (MltA) [APK32528.1]
GH103 (1): RG41_01470 [APK32642.1]
GH186 (2): RG41_10015 (MdoG) [APK34195.1]; RG41_07990 (MdoD) [APK33831.1]
GHnc (1): RG41_09770 [APK34148.1]
GT1 (1): RG41_10280 [APK34240.1]
GT2 (12): RG41_13770 [APK34881.1]; RG41_21300 [APK36220.1]; RG41_04920 [APK33275.1]; RG41_21335 [APK36227.1]; RG41_10010 [APK37051.1]; RG41_10715 [APK34320.1]; RG41_04415 [APK33183.1]; RG41_03405 [APK32992.1]; RG41_04435 [APK33187.1]; RG41_10570 [APK34292.1]; RG41_21755 (BcsA) [APK36308.1]; RG41_04530 [APK33206.1]
GT4 (5): RG41_21270 [APK36214.1]; RG41_04540 [APK33208.1]; RG41_04460 [APK33192.1]; RG41_04490 [APK33198.1]; RG41_24885 [APK37193.1]
GT5 (1): RG41_22355 (GlgA) [APK36422.1]
GT8 (3): RG41_21285 [APK36217.1]; RG41_21295 [APK36219.1]; RG41_21280 [APK36216.1]
GT9 (3): RG41_21315 [APK36223.1]; RG41_21265 [APK36213.1]; RG41_21310 [APK36222.1]
GT19 (1): RG41_14635 (LpxB) [APK35032.1]
GT20 (1): RG41_05775 [APK33422.1]
GT26 (1): RG41_20275 [APK36028.1]
GT28 (1): RG41_15220 (MurG) [APK35143.1]
GT30 (1): RG41_21260 [APK36212.1]
GT35 (2): RG41_22455 [APK36440.1]; RG41_22360 [APK36423.1]
GT51 (4): RG41_22565 (MrcA) [APK36460.1]; RG41_14790 (MrcB) [APK35063.1]; RG41_02230 [APK32773.1]; RG41_23615 (MtgA) [APK36649.1]
GT56 (1): RG41_20285 [APK36030.1]
GT83 (1): RG41_03390 (ArnT) [APK32989.1]
GT107+GT107 (1): RG41_24905 [APK36890.1]
GT119 (2): RG41_15225 [APK35144.1]; RG41_12575 [APK34654.1]
GT120 (1): RG41_20280 [APK36029.1]
GT121 (1): RG41_21305 [APK36221.1]
GT122 (1): RG41_04535 [APK33207.1]
GTnc (1): RG41_04425 [APK33185.1]
PL9 (1): RG41_25090 [APK36924.1]
PL22 (1): RG41_25070 [APK36921.1]
CE4+GH153 (1): RG41_10710 (PgaB) [APK34319.1]
CE8 (1): RG41_11925 [APK34543.1]
CE9 (2): RG41_12415 (NagA) [APK34629.1]; RG41_23970 [APK36715.1]
CE11 (1): RG41_15190 (LpxC) [APK35137.1]
CEnc (1): RG41_16205 [APK35323.1]
CBM5+CBM5+CBM5+CBM5+CBM5+GH18 (1): RG41_22835 [APK36513.1]
CBM34+GH13 (1): RG41_13585 [APK34849.1]
CBM48+GH13 (2): RG41_22340 [APK36419.1]; RG41_22345 [APK36420.1]
CBM50 (4): RG41_01670 [APK32676.1]; RG41_01200 (NlpD) [APK32592.1]; RG41_00535 [APK32467.1]; RG41_05960 [APK33458.1]